Protein lipoylation via endogenous pathway in Amycolatopsis acidiphila

Class: Protein modification. Proteins placed by automatic annotation (unreviewed entries).

Sub-pathway: protein N(6)-(lipoyl)lysine from octanoyl-[acyl-carrier-protein]
Step 1 of 2: lipoyl(octanoyl) transferase (EC 2.3.1.181). Genes: lipB (FNH06_36650, A0A557ZSZ8)
  octanoyl-[ACP] + L-lysyl-[protein] = N(6)-octanoyl-L-lysyl-[protein] + holo-[ACP] + H(+) [RHEA:17665]
Step 2 of 2: lipoyl synthase (EC 2.8.1.8). Genes: lipA (FNH06_36625, A0A557ZT06)
  [[Fe-S] cluster scaffold protein carrying a second [4Fe-4S](2+) cluster] + N(6)-octanoyl-L-lysyl-[protein] + 2 oxidized [2Fe-2S]-[ferredoxin] + 2 S-adenosyl-L-methionine + 4 H(+) = [[Fe-S] cluster scaffold protein] + N(6)-[(R)-dihydrolipoyl]-L-lysyl-[protein] + 4 Fe(3+) + 2 hydrogen sulfide + 2 5'-deoxyadenosine + 2 L-methionine + 2 reduced [2Fe-2S]-[ferredoxin] [RHEA:16585]
